One subsystem of EMBL GEMs Nitrospira moscoviensis NSP M 1, a genome-scale metabolic model of Nitrospira moscoviensis NSP M 1: 3 reactions and 1 gene.
The model file names no subsystems; reactions are grouped by the subsystem or pathway that their identifiers have in BiGG, VMH, KEGG or MetaCyc, so a group may be only a fragment of its pathway.

1. 5 carboxymethyl 2 hydroxymuconate delta isomerase, EC 5.3.3.10
   5-Carboxymethyl-2-hydroxymuconate => 5-Carboxy-2-oxohept-3-enedioate  (cytosol)

2. 2-hydroxyhepta-2,4-diene-1,7-dioate isomerase
   2-Hydroxyhepta-2-4-dienedioate <=> 2-Oxohept-3-ene-1,7-dioate  (cytosol)
   Genes: WP_053378001.1

3. 2-oxo-hept-3-ene-1,7-dioate hydratase, EC 4.2.1.-
   H2O + 2-Oxohept-3-ene-1,7-dioate => 2,4-Dihydroxyhept-2-enedioate  (cytosol)

Subsystem: Tyrosine metabolism